Uracil degradation via oxidative pathway in Blastococcus mobilis

Class: Pyrimidine metabolism. Proteins placed by automatic annotation (unreviewed entries).

Sub-pathway: malonate and urea from uracil
Step 2 of 3: barbiturase (EC 3.5.2.1). Genes: SAMN06272737_1155 (A0A238XQI8)
  barbiturate + H2O = 3-oxo-3-ureidopropanoate [RHEA:18653]
